Target: SCGB3A1
Organism: Homo sapiens
Evidence: text mining, prediction, high-throughput screens or automatic expansion of pathway diagrams; not curated as such by hand
Identifier: Q96QR1
Protein name: Secretoglobin family 3A member 1

Text-mined or predicted regulation:
- NKX2-1 (Homeobox protein Nkx-2.1) induces transcription of SCGB3A1 [ExTRI; PMID 18632661, 22797898]
- EPAS1 (Endothelial PAS domain-containing protein 1) induces transcription of SCGB3A1 [GEREDB; PMID 20660313]
- STAT3 (Signal transducer and activator of transcription 3) induces transcription of SCGB3A1 [GEREDB; PMID 18978304]
- STAT5A (Signal transducer and activator of transcription 5A) induces transcription of SCGB3A1 [GEREDB; PMID 18978304]
- STAT6 (Signal transducer and activator of transcription 6) induces transcription of SCGB3A1 [ExTRI; PMID 16237061]
- TTF1 (Transcription termination factor 1) induces transcription of SCGB3A1 [ExTRI; PMID 22797898]
- Transcription factors without a cited paper, each regulates transcription of SCGB3A1: CEBPA, CTCF [PAZAR, DoRothEA confidence D]; ESR1 [ENCODE-proximal, PAZAR, DoRothEA confidence D]